A KEGG organism pathway
Organism: Stigmatella aurantiaca (Prokaryotes > Bacteria > Myxococcota > Stigmatella)
The steps and any description are KEGG's general ones. This genome's genes are matched to them by orthology.

## Reaction sequence 1 (genes listed for only part of it)
Step 1: L-Glutamate => N-Acetyl-L-glutamate. Reaction R00259. No gene is listed for this step.
Step 2: N-Acetyl-L-glutamate => N-Acetyl-L-glutamate 5-phosphate. ATP + N-Acetyl-L-glutamate <=> ADP + N-Acetyl-L-glutamate 5-phosphate (R02649, EC 2.7.2.8). Catalysed by acetylglutamate kinase: argB (STAUR_5870), STAUR_7164.
Step 3: N-Acetyl-L-glutamate 5-phosphate => N-Acetyl-L-glutamate 5-semialdehyde. Reaction R03443. No gene is listed for this step.
Step 4: N-Acetyl-L-glutamate 5-semialdehyde => N-Acetylornithine. N-Acetylornithine + 2-Oxoglutarate <=> N-Acetyl-L-glutamate 5-semialdehyde + L-Glutamate (R02283, EC 2.6.1.11). Catalysed by acetylornithine/N-succinyldiaminopimelate aminotransferase: STAUR_2762, argD (STAUR_5078).
Step 5: N-Acetylornithine + Carbamoyl phosphate => N-Acetyl-L-citrulline. Carbamoyl phosphate + N-Acetylornithine <=> Orthophosphate + N-Acetyl-L-citrulline (R07245, EC 2.1.3.9). Catalysed by N-acetylornithine carbamoyltransferase: argF (STAUR_5869).
Step 6: N-Acetyl-L-citrulline => L-Citrulline. N-Acetyl-L-citrulline + H2O <=> Acetate + L-Citrulline (R09107, EC 3.5.1.16). Catalysed by acetylornithine deacetylase: STAUR_5871, argE (STAUR_6993).
Step 7: L-Citrulline + L-Aspartate => N-(L-Arginino)succinate. ATP + L-Citrulline + L-Aspartate <=> AMP + Diphosphate + N-(L-Arginino)succinate (R01954, EC 6.3.4.5). Catalysed by argininosuccinate synthase: argG (STAUR_5873).
Step 8: N-(L-Arginino)succinate => L-Arginine + Fumarate. N-(L-Arginino)succinate <=> Fumarate + L-Arginine (R01086, EC 4.3.2.1). Catalysed by argininosuccinate lyase: STAUR_4853, argH (STAUR_5872).

## Reaction sequence 2 (genes listed for only part of it)
Step 1: Ammonia => L-Glutamine. ATP + L-Glutamate + Ammonia <=> ADP + Orthophosphate + L-Glutamine (R00253, EC 6.3.1.2). Catalysed by glutamine synthetase: glnA (STAUR_3846), STAUR_6310, STAUR_6830.
Step 2: L-Glutamine => Carbamoyl phosphate. 2 ATP + L-Glutamine + HCO3- + H2O <=> 2 ADP + Orthophosphate + L-Glutamate + Carbamoyl phosphate (R00575, EC 6.3.5.5). Catalysed by carbamoyl-phosphate synthase large subunit: carB (STAUR_3858); carbamoyl-phosphate synthase small subunit: carA (STAUR_4033).
Step 3: Carbamoyl phosphate => L-Citrulline. Reaction R01398. No gene is listed for this step.
Step 4: L-Citrulline => N-(L-Arginino)succinate. Reaction R01954 (argG), as in step 7 of reaction sequence 1.
Step 5: N-(L-Arginino)succinate => L-Arginine. Reaction R01086 (STAUR_4853, argH), as in step 8 of reaction sequence 1.
Step 6: L-Arginine => CO2 + Ammonia. Reaction R13308. No gene is listed for this step.

## Further reactions
* N-Acetylornithine => L-Ornithine. N-Acetylornithine + H2O <=> Acetate + L-Ornithine (R00669, EC 3.5.1.16). Catalysed by acetylornithine deacetylase: STAUR_5871, argE.
* LysW-L-glutamyl 5-phosphate => LysW-L-glutamate 5-semialdehyde. LysW-L-glutamyl 5-phosphate + NADPH + H+ <=> LysW-L-glutamate 5-semialdehyde + NADP+ + Orthophosphate (R10931, EC 1.2.1.106). Catalysed by [amino group carrier protein]-6-phospho-L-2-aminoadipate/5-phospho-L-glutamate reductase: argC (STAUR_5875), STAUR_7165.
* L-Glutamate <=> Ammonia. L-Glutamate + NAD+ + H2O <=> 2-Oxoglutarate + Ammonia + NADH + H+ (R00243, EC 1.4.1.3). Catalysed by glutamate dehydrogenase (NAD(P)+): STAUR_4708, gdhA (STAUR_6541).
* L-Glutamate <=> Ammonia. L-Glutamate + NADP+ + H2O <=> 2-Oxoglutarate + Ammonia + NADPH + H+ (R00248, EC 1.4.1.3). Catalysed by glutamate dehydrogenase (NAD(P)+): STAUR_4708, gdhA.
* L-Glutamine => Ammonia. L-Glutamine + H2O <=> L-Glutamate + Ammonia (R00256, EC 6.3.5.5). Catalysed by carbamoyl-phosphate synthase large subunit: carB; carbamoyl-phosphate synthase small subunit: carA.
* Urea => Ammonia + HCO3-. Urea + 2 H2O <=> HCO3- + 2 Ammonia (R13420, EC 3.5.1.5). Catalysed by urease subunit alpha: ureC (STAUR_0527); urease subunit gamma/beta: ureA (STAUR_0528).
* 2-Oxoglutarate => L-Glutamate. L-Aspartate + 2-Oxoglutarate <=> Oxaloacetate + L-Glutamate (R00355, EC 2.6.1.1). Catalysed by aspartate aminotransferase: STAUR_7839.

The pathway described above: Arginine biosynthesis - Stigmatella aurantiaca
KEGG pathway sur00220
Class: Metabolism > Amino acid metabolism
